Organism: Chlamydomonas reinhardtii
Source: MapMan bin assignment (PLAZA 5.0)

Genes assigned to this bin (1):
- CHLRE_03g183400v5 (uncharacterized protein)

MapMan bin: Photosynthesis > photophosphorylation > photosystem I > assembly and maintenance > assembly factor (PSA3)
Identifier: 1.1.4.3.8
Parent bin: Photosynthesis > photophosphorylation > photosystem I > assembly and maintenance
